Organism: Pinus taeda

Inferred computationally, by protein orthology, from the curated rice pathway; names of forms and residue numbers follow that pathway's proteins.

Steps in order:

1. Branched-chain amino acid aminotransferase
Equation: 2OG + L-Val -> KIV + L-Glu
Compartment: cytosol
Enzyme or catalyst: Homologues of aminotransferase domain containing protein (LOC_OS04G47190.1), branched-chain-amino-acid:2-oxoglutarate transaminase activity (EC 2.6.1.42)
Where:
  2OG = 2-oxoglutarate(2-)
  L-Val = L-valine zwitterion
  KIV = 3-methyl-2-oxobutanoate
  L-Glu = L-glutamate(1-)
  Homologues of aminotransferase domain containing protein (LOC_OS04G47190.1) = any of PITA_000009128-RA, PITA_000009129-RA
Follows, from another pathway: dihydroxy-acid dehydratase
Followed by: step 2

2. 3-methyl-2-oxobutanoate hydroxymethyltransferase
Equation: 5,10-methylene-THF + KIV + H2O -> 2-dehydropantoate + THF
Compartment: cytosol
Enzyme or catalyst: PITA_000002798-RA, 3-methyl-2-oxobutanoate hydroxymethyltransferase activity (EC 2.1.2.11)
Where:
  5,10-methylene-THF = (6R)-5,10-methylenetetrahydrofolic acid
  2-dehydropantoate = 2-dehydropantoic acid
  THF = (6S)-5,6,7,8-tetrahydrofolate(2-)
Followed by: step 3

3. 2-dehydropantoate 2-reductase
Equation: 2-dehydropantoate + NADPH + H+ -> L-pantoate + NADP+
Compartment: cytosol
Enzyme or catalyst: Homologues of glycerol-3-phosphate dehydrogenase (LOC_OS07G12640.1), 2-dehydropantoate 2-reductase activity (EC 1.1.1.169)
Where:
  L-pantoate = (R)-pantoate
  Homologues of glycerol-3-phosphate dehydrogenase (LOC_OS07G12640.1) = any of PITA_000035564-RA, PITA_000017594-RA, PITA_000048512-RA, PITA_000017595-RA
Followed by: step 4

4. Pantoate--beta-alanine ligase
Equation: L-pantoate + b-Ala + ATP -> PanK + PPi + AMP
Compartment: cytosol
Enzyme or catalyst: Homologues of pantoate--beta-alanine ligase (LOC_OS03G63490.1), pantoate-beta-alanine ligase activity (EC 6.3.2.1)
Where:
  b-Ala = beta-alanine zwitterion
  PanK = (R)-pantothenate
  Homologues of pantoate--beta-alanine ligase (LOC_OS03G63490.1) = any of PITA_000091412-RA, PITA_000090113-RA
Leads on, in another pathway, to: Pantothenate kinase

Genes (9): PITA_000002798-RA, PITA_000009128-RA, PITA_000009129-RA, PITA_000017594-RA, PITA_000017595-RA, PITA_000035564-RA, PITA_000048512-RA, PITA_000090113-RA, PITA_000091412-RA

Pathway: Pantothenate biosynthesis II
Plant Reactome R-PTA-1119544; GO: pantothenate biosynthetic process (GO:0015940)

Part of: Cofactor biosyntheses